A KEGG organism pathway
Organism: Klebsiella ornithinolytica S12 (Prokaryotes > Bacteria > Enterobacteria > Klebsiella)
Derived from the reference map by orthology, which does not show that the pathway is active here.

[Genes]
- TE10_02440: 16S ribosomal RNA [K01977]
- TE10_02915: 16S ribosomal RNA [K01977]
- TE10_03355: 16S ribosomal RNA [K01977]
- TE10_03550: 16S ribosomal RNA [K01977]
- TE10_05200: 16S ribosomal RNA [K01977]
- TE10_06815: 16S ribosomal RNA [K01977]
- TE10_21450: 16S ribosomal RNA [K01977]
- TE10_25355: 16S ribosomal RNA [K01977]
- TE10_02450: 23S ribosomal RNA [K01980]
- TE10_02925: 23S ribosomal RNA [K01980]
- TE10_03365: 23S ribosomal RNA [K01980]
- TE10_03565: 23S ribosomal RNA [K01980]
- TE10_05210: 23S ribosomal RNA [K01980]
- TE10_06830: 23S ribosomal RNA [K01980]
- TE10_21435: 23S ribosomal RNA [K01980]
- TE10_25345: 23S ribosomal RNA [K01980]
- TE10_02455: 5S ribosomal RNA [K01985]
- TE10_02930: 5S ribosomal RNA [K01985]
- TE10_03370: 5S ribosomal RNA [K01985]
- TE10_03570: 5S ribosomal RNA [K01985]
- TE10_05215: 5S ribosomal RNA [K01985]
- TE10_06835: 5S ribosomal RNA [K01985]
- TE10_21430: 5S ribosomal RNA [K01985]
- TE10_25330: 5S ribosomal RNA [K01985]
- TE10_25340: 5S ribosomal RNA [K01985]
- rpsA (TE10_10420): 30S ribosomal protein S1 [K02945]
- TE10_06655: 30S ribosomal protein S2 [K02967]
- TE10_00175: 30S ribosomal protein S3 [K02982]
- TE10_00090: 30S ribosomal protein S4 [K02986]
- TE10_00120: 30S ribosomal protein S5 [K02988]
- rpsF (TE10_04455): 30S ribosomal protein S6 [K02990]
- TE10_00235: 30S ribosomal protein S7 [K02992]
- TE10_00135: 30S ribosomal protein S8 [K02994]
- TE10_25115: 30S ribosomal protein S9 [K02996]
- rpsJ (TE10_00210): 30S ribosomal protein S10 [K02946]
- TE10_00095: 30S ribosomal protein S11 [K02948]
- TE10_00100: 30S ribosomal protein S13 [K02952]
- rpsN (TE10_00140): 30S ribosomal protein S14 [K02954]
- TE10_24825: 30S ribosomal protein S15 [K02956]
- TE10_21535: 30S ribosomal protein S16 [K02959]
- TE10_00160: 30S ribosomal protein S17 [K02961]
- rpsR (TE10_04465): 30S ribosomal protein S18 [K02963]
- TE10_00185: 30S ribosomal protein S19 [K02965]
- rpsT (TE10_05860): 30S ribosomal protein S20 [K02968]
- rpsU (TE10_24370): 30S ribosomal protein S21 [K02970]
- TE10_03430: 50S ribosomal protein L1 [K02863]
- TE10_00190: 50S ribosomal protein L2 [K02886]
- TE10_00205: 50S ribosomal protein L3 [K02906]
- rplD (TE10_00200): 50S ribosomal protein L4 [K02926]
- TE10_00145: 50S ribosomal protein L5 [K02931]
- TE10_00130: 50S ribosomal protein L6 [K02933]
- rplI (TE10_04470): 50S ribosomal protein L9 [K02939]
- rplJ (TE10_03435): 50S ribosomal protein L10 [K02864]
- TE10_03425: 50S ribosomal protein L11 [K02867]
- rplL (TE10_03440): 50S ribosomal protein L7/L12 [K02935]
- TE10_25120: 50S ribosomal protein L13 [K02871]
- TE10_00155: 50S ribosomal protein L14 [K02874]
- TE10_00110: 50S ribosomal protein L15 [K02876]
- TE10_00170: 50S ribosomal protein L16 [K02878]
- rplQ (TE10_00080): 50S ribosomal protein L17 [K02879]
- TE10_00125: 50S ribosomal protein L18 [K02881]
- TE10_21520: 50S ribosomal protein L19 [K02884]
- rplT (TE10_17375): 50S ribosomal protein L20 [K02887]
- rplU (TE10_24940): 50S ribosomal protein L21 [K02888]
- TE10_00180: 50S ribosomal protein L22 [K02890]
- rplW (TE10_00195): 50S ribosomal protein L23 [K02892]
- rplX (TE10_00150): 50S ribosomal protein L24 [K02895]
- TE10_19945: 50S ribosomal protein L25 [K02897]
- rpmA (TE10_24935): 50S ribosomal protein L27 [K02899]
- rpmB (TE10_01590): 50S ribosomal protein L28 [K02902]
- TE10_00165: 50S ribosomal protein L29 [K02904]
- rpmD (TE10_00115): 50S ribosomal protein L30 [K02907]
- rpmE (TE10_02800): 50S ribosomal protein L31 [K02909]
- TE10_07925: 50S ribosomal protein L31 [K02909]
- rpmG (TE10_01585): 50S ribosomal protein L33 [K02913]
- TE10_17380: 50S ribosomal protein L35 [K02916]
- rpmJ (TE10_07930): 50S ribosomal protein L36 [K02919]

Name of this pathway: Ribosome - Klebsiella ornithinolytica S12
KEGG pathway ron03010
Class: Genetic Information Processing > Translation
